Carbon fixation in photosynthetic organisms - Aliarcobacter thereius
KEGG pathway athr00710
Organism: Aliarcobacter thereius (Prokaryotes > Bacteria > Campylobacterota > Aliarcobacter)
The steps and any description are KEGG's general ones. This genome's genes are matched to them by orthology.
Class: Metabolism > Energy metabolism

[Reductive pentose phosphate cycle (Calvin cycle) (module M00165, partly present)]
(1) CO2 + D-Ribulose 1,5-bisphosphate => 3-Phospho-D-glycerate. Reaction R00024. No gene is listed for this step.
(2) 3-Phospho-D-glycerate => 3-Phospho-D-glyceroyl phosphate. ATP + 3-Phospho-D-glycerate <=> ADP + 3-Phospho-D-glyceroyl phosphate (R01512, EC 2.7.2.3). Catalysed by phosphoglycerate kinase: pgk (ATH_1797).
(3) 3-Phospho-D-glyceroyl phosphate => D-Glyceraldehyde 3-phosphate. D-Glyceraldehyde 3-phosphate + Orthophosphate + NAD+ <=> 3-Phospho-D-glyceroyl phosphate + NADH + H+ (R01061, EC 1.2.1.12). Catalysed by glyceraldehyde 3-phosphate dehydrogenase (phosphorylating): ATH_0106, gapA (ATH_1796).
(4) D-Glyceraldehyde 3-phosphate <=> Glycerone phosphate (R01015, EC 5.3.1.1). Catalysed by triosephosphate isomerase (TIM): tpiA (ATH_1798).
(5) D-Glyceraldehyde 3-phosphate + Glycerone phosphate => D-Fructose 1,6-bisphosphate. D-Fructose 1,6-bisphosphate <=> Glycerone phosphate + D-Glyceraldehyde 3-phosphate (R01068, EC 4.1.2.13). Catalysed by fructose-bisphosphate aldolase, class II: fbaA (ATH_1645).
(6) D-Fructose 1,6-bisphosphate => D-Fructose 6-phosphate. D-Fructose 1,6-bisphosphate + H2O <=> D-Fructose 6-phosphate + Orthophosphate (R00762, EC 3.1.3.11). Catalysed by fructose-1,6-bisphosphatase I: fbp (ATH_0934).
(7) D-Fructose 6-phosphate + D-Glyceraldehyde 3-phosphate <=> D-Erythrose 4-phosphate + D-Xylulose 5-phosphate (R01067, EC 2.2.1.1). Catalysed by transketolase: tkt (ATH_0195).
(8) D-Erythrose 4-phosphate + Glycerone phosphate => Sedoheptulose 1,7-bisphosphate. Sedoheptulose 1,7-bisphosphate <=> Glycerone phosphate + D-Erythrose 4-phosphate (R01829, EC 4.1.2.13). Catalysed by fructose-bisphosphate aldolase, class II: fbaA.
(9) From the product of step 7: D-Erythrose 4-phosphate + D-Fructose 6-phosphate => Sedoheptulose 7-phosphate + D-Glyceraldehyde 3-phosphate. Sedoheptulose 7-phosphate + D-Glyceraldehyde 3-phosphate <=> D-Erythrose 4-phosphate + D-Fructose 6-phosphate (R08575, EC 2.2.1.2). Catalysed by transaldolase: tal (ATH_0231).
(10) From the product of step 8: Sedoheptulose 1,7-bisphosphate => Sedoheptulose 7-phosphate. Reaction R01845. No gene is listed for this step.
(11) Sedoheptulose 7-phosphate + D-Glyceraldehyde 3-phosphate <=> D-Ribose 5-phosphate + D-Xylulose 5-phosphate (R01641, EC 2.2.1.1). Catalysed by transketolase: tkt.
(12) D-Ribose 5-phosphate <=> D-Ribulose 5-phosphate (R01056, EC 5.3.1.6). Catalysed by ribose 5-phosphate isomerase B: rpiB (ATH_0736).
(13) From the product of step 11: D-Xylulose 5-phosphate => D-Ribulose 5-phosphate. D-Ribulose 5-phosphate <=> D-Xylulose 5-phosphate (R01529, EC 5.1.3.1). Catalysed by ribulose-phosphate 3-epimerase: rpe (ATH_0904).
(14) D-Ribulose 5-phosphate => D-Ribulose 1,5-bisphosphate. Reaction R01523. No gene is listed for this step.

[Further reactions]
* Oxaloacetate => (S)-Malate. (S)-Malate + NAD+ <=> Oxaloacetate + NADH + H+ (R00342, EC 1.1.1.37). Catalysed by malate dehydrogenase: mdh (ATH_1089).
* Oxaloacetate => Phosphoenolpyruvate. ATP + Oxaloacetate <=> ADP + Phosphoenolpyruvate + CO2 (R00341, EC 4.1.1.49). Catalysed by phosphoenolpyruvate carboxykinase (ATP): pckA (ATH_0927).
* (S)-Malate <=> Pyruvate + CO2. (S)-Malate + NADP+ <=> Pyruvate + CO2 + NADPH + H+ (R00216, EC 1.1.1.40). Catalysed by malate dehydrogenase (oxaloacetate-decarboxylating)(NADP+): maeA (ATH_0991).
